Cyanoamino acid metabolism - Comamonas squillarum
KEGG pathway csqu00460
Organism: Comamonas squillarum (Prokaryotes > Bacteria > Betaproteobacteria > Comamonas)
The steps and any description are KEGG's general ones. This genome's genes are matched to them by orthology.
Only part of this genome's gene assignments is listed here.
Class: Metabolism > Metabolism of other amino acids

## Reactions
- Formamide => Ammonia. Formamide + H2O <=> Formate + Ammonia (R00524, EC 3.5.1.49). Catalysed by formamidase: N4T19_18675.
